Ppolonicum (Penicillium-GEMs): flavin biosynthesis II (archaea)
Organism: Penicillium polonicum
8 reactions and 3 genes.
The model file names no subsystems; reactions are grouped by the subsystem or pathway that their identifiers have in BiGG, VMH, KEGG or MetaCyc, so a group may be only a fragment of its pathway.

1. no name ENZRXN-16084
   H+ + 2,5-diamino-6-(5-phospho-D-ribosylamino)pyrimidin-4(3H)-one + NADH => NAD+ + 2,5-diamino-6-(5-phospho-D-ribitylamino)pyrimidin-4(3H)-one  (CCO-CYTOSOL)
   Genes: PENSP4T00000000564

2. 2,5-diamino-6-(5-phosphoribitylamino)pyrimidin-4(3H)-one deaminase
   H+ + 2,5-diamino-6-(5-phospho-D-ribitylamino)pyrimidin-4(3H)-one + H2O => ammonium + 5-amino-6-(5-phospho-D-ribitylamino)uracil  (CCO-CYTOSOL)
   Genes: PENSP4T00000000173

3. 5-amino-6-(5-phosphoribitylamino)uracil phosphatase
   5-amino-6-(5-phospho-D-ribitylamino)uracil + H2O => phosphate + 5-amino-6-(D-ribitylamino)uracil  (CCO-CYTOSOL)

4. no name LUMAZINESYN-ENZRXN
   5-amino-6-(D-ribitylamino)uracil + 1-deoxy-L-glycero-tetrulose 4-phosphate => H+ + phosphate + 6,7-dimethyl-8-(1-D-ribityl)lumazine + 2 H2O  (CCO-CYTOSOL)

5. no name ENZRXN-16072
   2 6,7-dimethyl-8-(1-D-ribityl)lumazine + H+ => 5-amino-6-(D-ribitylamino)uracil + riboflavin  (CCO-CYTOSOL)
   Genes: PENSP4T00000000969

6. no name ENZRXN-14822
   CTP + riboflavin => CDP + H+ + FMN  (CCO-CYTOSOL)

7. no name ENZRXN66-2719
   ATP + FMN + H+ => FAD + diphosphate  (CCO-CYTOSOL)

8. no name ENZRXN-16086
   D-ribulose 5-phosphate => formate + 1-deoxy-L-glycero-tetrulose 4-phosphate + H+  (CCO-CYTOSOL)

Genes: PENSP4T00000000564, PENSP4T00000000969, PENSP4T00000000173